Organism: Oryza glaberrima

Inferred computationally, by protein orthology, from the curated rice pathway; names of forms and residue numbers follow that pathway's proteins.

Steps (the source gives no order; links and order are inferred where one step's product is used by another):

(1) IAA/ABP1
Inputs: IAA + LOC127756786
Outputs: IAA/ABP1
Location: plasma membrane
Where:
  IAA = indole-3-acetic acid
  IAA/ABP1 = complex of LOC127756786, IAA
Next: step 2

(2) IAA/ABP1/SKU5_CBP1
Inputs: IAA/ABP1 + SKU5_CBP1
Outputs: IAA/ABP1/SKU5_CBP1
Location: plasma membrane
Where:
  SKU5_CBP1 = any of LOC127777743, ORGLA08G0026300
  IAA/ABP1/SKU5_CBP1 = complex of IAA/ABP1, SKU5_CBP1
Next: step 3

(3) IAA/ABP release
Inputs: IAA/ABP1/SKU5_CBP1 [plasma membrane]
Outputs: IAA/ABP1 [cytosol]
Next: step 5

(4) Clathrin-mediated endocytosis of PIN protein
Inputs: PIN [plasma membrane]
Outputs: PIN protein [endosome]
Where:
  PIN = any of LOC127763390, LOC127753780, ORGLA06G0080100, ORGLA01G0196100, LOC127759863, LOC127773008
  PIN protein = any of LOC127763390, LOC127753780, ORGLA06G0080100, ORGLA01G0196100, LOC127759863, LOC127773008
Next: step 5

(5) IAA efflux
Inputs: IAA/ABP1 [cytosol] + PIN protein [endosome]
Outputs: LOC127756786 [cytosol] + PIN/IAA [cytosol]
Where:
  PIN/IAA = complex of PIN protein, IAA
Next: step 6

(6) IAA efflux into nucleus
Inputs: PIN/IAA [cytosol]
Outputs: IAA [nucleoplasm]
Next: step 7

(7) TIRI-IAA-AUX/IAA interaction (Auxin binds TIR1 and Aux/IAA)
Inputs: IAA + AUX/IAA protein + TIR1/AFB like
Outputs: TIR1-IAA-AUX/IAA complex
Location: nucleoplasm
Where:
  AUX/IAA protein = any of LOC127783295, LOC127776737, LOC127778116, LOC127762220, LOC127766065, LOC127766188, ORGLA05G0068700, LOC127773453, LOC127773999, LOC127775629, LOC127753802, LOC127769492, LOC127784751, ORGLA02G0085500, LOC127763607, ORGLA02G0316600
  TIR1/AFB like = any of LOC127768491, ORGLA05G0032700, Homologues of AFB2, ORGLA02G0287600
  Homologues of AFB2 = any of LOC127770440
  TIR1-IAA-AUX/IAA complex = complex of AUX/IAA protein, TIR1/AFB like, IAA
Next: step 8

(8) Ubiquitination and degradation of AUX/IAA
Inputs: TIR1-IAA-AUX/IAA complex
Location: nucleoplasm

(9) ARF inactivation by AUX/IAA
Inputs: ARF + AUX/IAA protein
Outputs: AUX/IAA-ARF complex
Location: nucleoplasm
Where:
  ARF = any of ORGLA11G0129300, LOC127752765, LOC127776856, LOC127778133, LOC127773303, ORGLA05G0198900, LOC127769665, ORGLA04G0254900, LOC127771174, LOC127782349, ORGLA01G0363100, ORGLA12G0109100, ORGLA02G0176700, LOC127769342
  AUX/IAA-ARF complex = complex of ARF, AUX/IAA protein

(10) ROP activation
Inputs: ROP6 like-GDP
Outputs: ROP6 like-GTP
Location: cytosol
Activated by: ORGLA03G0153000
Where:
  ROP6 like-GDP = any of ROP-GDP (LOC_Os02g02840-GDP), ROP-GDP (LOC_Os02g58730-GDP)
  ROP-GDP (LOC_Os02g02840-GDP) = complex of LOC127762433, GDP
  ROP-GDP (LOC_Os02g58730-GDP) = complex of LOC127762693, GDP
  ROP6 like-GTP = any of ROP-GTP (LOC_Os02g02840-GTP), ROP-GTP (LOC_Os02g58730-GTP)
  ROP-GTP (LOC_Os02g02840-GTP) = complex of LOC127762433, GTP
  ROP-GTP (LOC_Os02g58730-GTP) = complex of LOC127762693, GTP

Members (46): LOC127752765, LOC127753780, LOC127753802, LOC127756786, LOC127759863, LOC127762220, LOC127762433, LOC127762693, LOC127763390, LOC127763607, LOC127766065, LOC127766188, LOC127768491, LOC127769342, LOC127769492, LOC127769665, LOC127770440, LOC127771174, LOC127773008, LOC127773303, LOC127773453, LOC127773999, LOC127775629, LOC127776737, LOC127776856, LOC127777743, LOC127778116, LOC127778133, LOC127782349, LOC127783295, LOC127784751, ORGLA01G0196100, ORGLA01G0363100, ORGLA02G0085500, ORGLA02G0176700, ORGLA02G0287600, ORGLA02G0316600, ORGLA03G0153000, ORGLA04G0254900, ORGLA05G0032700, ORGLA05G0068700, ORGLA05G0198900, ORGLA06G0080100, ORGLA08G0026300, ORGLA11G0129300, ORGLA12G0109100

Pathway: Auxin signalling
Plant Reactome R-OGL-5608118; GO: auxin-activated signaling pathway (GO:0009734)

Parent pathway: Hormone signaling, transport, and metabolism; Regulation of seed size